Fatty acid degradation - Uncultured Sphingopyxis sp. UC10
KEGG pathway sphu00071
Organism: Uncultured Sphingopyxis sp. UC10 (Prokaryotes > Bacteria > Alphaproteobacteria > Sphingopyxis)
The steps and any description are KEGG's general ones. This genome's genes are matched to them by orthology.
Class: Metabolism > Lipid metabolism

beta-Oxidation (module M00087, complete in this genome)
(1) Palmitoyl-CoA => trans-Hexadec-2-enoyl-CoA. Palmitoyl-CoA + FAD <=> trans-Hexadec-2-enoyl-CoA + FADH2 (R01279, EC 1.3.8.7, 1.3.8.8). Catalysed by acyl-CoA dehydrogenase: ACADL (SPPYR_3178), SPPYR_3928, SPPYR_3490, SPPYR_1913, SPPYR_1919, SPPYR_1325, SPPYR_1401, SPPYR_1918, SPPYR_0405, SPPYR_3487, SPPYR_0222.
(2) trans-Hexadec-2-enoyl-CoA <=> (S)-3-Hydroxyhexadecanoyl-CoA. (S)-3-Hydroxyhexadecanoyl-CoA <=> trans-Hexadec-2-enoyl-CoA + H2O (R04738, EC 4.2.1.17). Catalysed by enoyl-CoA hydratase: paaF (SPPYR_3500).
(3) (S)-3-Hydroxyhexadecanoyl-CoA <=> 3-Oxopalmitoyl-CoA. (S)-3-Hydroxyhexadecanoyl-CoA + NAD+ <=> 3-Oxopalmitoyl-CoA + NADH + H+ (R04737, EC 1.1.1.35). Catalysed by 3-hydroxyacyl-CoA dehydrogenase: ehhadh (SPPYR_3496).
(4) 3-Oxopalmitoyl-CoA <=> Tetradecanoyl-CoA + Acetyl-CoA. Tetradecanoyl-CoA + Acetyl-CoA <=> CoA + 3-Oxopalmitoyl-CoA (R03991, EC 2.3.1.16). Catalysed by acetyl-CoA acyltransferase: fadA (SPPYR_2800), SPPYR_3177.
(5) Tetradecanoyl-CoA => trans-Tetradec-2-enoyl-CoA. Tetradecanoyl-CoA + FAD <=> trans-Tetradec-2-enoyl-CoA + FADH2 (R03990, EC 1.3.8.7, 1.3.8.8). Catalysed by acyl-CoA dehydrogenase: ACADL, SPPYR_3928, SPPYR_3490, SPPYR_1913, SPPYR_1919, SPPYR_1325, SPPYR_1401, SPPYR_1918, SPPYR_0405, SPPYR_3487, SPPYR_0222.
(6) trans-Tetradec-2-enoyl-CoA <=> (S)-3-Hydroxytetradecanoyl-CoA. (S)-3-Hydroxytetradecanoyl-CoA <=> trans-Tetradec-2-enoyl-CoA + H2O (R04740, EC 4.2.1.17). Catalysed by enoyl-CoA hydratase: paaF.
(7) (S)-3-Hydroxytetradecanoyl-CoA <=> 3-Oxotetradecanoyl-CoA. (S)-3-Hydroxytetradecanoyl-CoA + NAD+ <=> 3-Oxotetradecanoyl-CoA + NADH (R04739, EC 1.1.1.35). Catalysed by 3-hydroxyacyl-CoA dehydrogenase: ehhadh.
(8) 3-Oxotetradecanoyl-CoA <=> Lauroyl-CoA + Acetyl-CoA. Lauroyl-CoA + Acetyl-CoA <=> CoA + 3-Oxotetradecanoyl-CoA (R03858, EC 2.3.1.16). Catalysed by acetyl-CoA acyltransferase: fadA, SPPYR_3177.
(9) Lauroyl-CoA => 2-trans-Dodecenoyl-CoA. Lauroyl-CoA + FAD <=> 2-trans-Dodecenoyl-CoA + FADH2 (R03857, EC 1.3.8.7, 1.3.8.8). Catalysed by acyl-CoA dehydrogenase: ACADL, SPPYR_3928, SPPYR_3490, SPPYR_1913, SPPYR_1919, SPPYR_1325, SPPYR_1401, SPPYR_1918, SPPYR_0405, SPPYR_3487, SPPYR_0222.
(10) 2-trans-Dodecenoyl-CoA <=> (S)-3-Hydroxydodecanoyl-CoA. (S)-3-Hydroxydodecanoyl-CoA <=> 2-trans-Dodecenoyl-CoA + H2O (R04170, EC 4.2.1.17). Catalysed by enoyl-CoA hydratase: paaF.
(11) (S)-3-Hydroxydodecanoyl-CoA <=> 3-Oxododecanoyl-CoA. (S)-3-Hydroxydodecanoyl-CoA + NAD+ <=> 3-Oxododecanoyl-CoA + NADH + H+ (R04741, EC 1.1.1.35). Catalysed by 3-hydroxyacyl-CoA dehydrogenase: ehhadh.
(12) 3-Oxododecanoyl-CoA <=> Decanoyl-CoA + Acetyl-CoA. Decanoyl-CoA + Acetyl-CoA <=> CoA + 3-Oxododecanoyl-CoA (R04742, EC 2.3.1.16). Catalysed by acetyl-CoA acyltransferase: fadA, SPPYR_3177.
(13) Decanoyl-CoA => trans-Dec-2-enoyl-CoA. Decanoyl-CoA + FAD <=> trans-Dec-2-enoyl-CoA + FADH2 (R04754, EC 1.3.8.7, 1.3.8.8). Catalysed by acyl-CoA dehydrogenase: ACADL, SPPYR_3928, SPPYR_3490, SPPYR_1913, SPPYR_1919, SPPYR_1325, SPPYR_1401, SPPYR_1918, SPPYR_0405, SPPYR_3487, SPPYR_0222.
(14) trans-Dec-2-enoyl-CoA <=> (S)-Hydroxydecanoyl-CoA. (S)-Hydroxydecanoyl-CoA <=> trans-Dec-2-enoyl-CoA + H2O (R04744, EC 4.2.1.17). Catalysed by enoyl-CoA hydratase: paaF.
(15) (S)-Hydroxydecanoyl-CoA <=> 3-Oxodecanoyl-CoA. (S)-Hydroxydecanoyl-CoA + NAD+ <=> 3-Oxodecanoyl-CoA + NADH + H+ (R04743, EC 1.1.1.35). Catalysed by 3-hydroxyacyl-CoA dehydrogenase: ehhadh.
(16) 3-Oxodecanoyl-CoA <=> Octanoyl-CoA + Acetyl-CoA. Octanoyl-CoA + Acetyl-CoA <=> CoA + 3-Oxodecanoyl-CoA (R03778, EC 2.3.1.16). Catalysed by acetyl-CoA acyltransferase: fadA, SPPYR_3177.
(17) Octanoyl-CoA => trans-Oct-2-enoyl-CoA. Octanoyl-CoA + FAD <=> trans-Oct-2-enoyl-CoA + FADH2 (R03777, EC 1.3.8.7, 1.3.8.8). Catalysed by acyl-CoA dehydrogenase: ACADL, SPPYR_3928, SPPYR_3490, SPPYR_1913, SPPYR_1919, SPPYR_1325, SPPYR_1401, SPPYR_1918, SPPYR_0405, SPPYR_3487, SPPYR_0222.
(18) trans-Oct-2-enoyl-CoA <=> (S)-3-Hydroxyoctanoyl-CoA. (S)-3-Hydroxyoctanoyl-CoA <=> trans-Oct-2-enoyl-CoA + H2O (R04746, EC 4.2.1.17). Catalysed by enoyl-CoA hydratase: paaF.
(19) (S)-3-Hydroxyoctanoyl-CoA <=> 3-Oxooctanoyl-CoA. (S)-3-Hydroxyoctanoyl-CoA + NAD+ <=> 3-Oxooctanoyl-CoA + NADH + H+ (R04745, EC 1.1.1.35). Catalysed by 3-hydroxyacyl-CoA dehydrogenase: ehhadh.
(20) 3-Oxooctanoyl-CoA <=> Hexanoyl-CoA + Acetyl-CoA. Hexanoyl-CoA + Acetyl-CoA <=> CoA + 3-Oxooctanoyl-CoA (R04747, EC 2.3.1.16). Catalysed by acetyl-CoA acyltransferase: fadA, SPPYR_3177.
(21) Hexanoyl-CoA => trans-Hex-2-enoyl-CoA. Hexanoyl-CoA + FAD <=> trans-Hex-2-enoyl-CoA + FADH2 (R04751, EC 1.3.8.7, 1.3.8.8). Catalysed by acyl-CoA dehydrogenase: ACADL, SPPYR_3928, SPPYR_3490, SPPYR_1913, SPPYR_1919, SPPYR_1325, SPPYR_1401, SPPYR_1918, SPPYR_0405, SPPYR_3487, SPPYR_0222.
(22) trans-Hex-2-enoyl-CoA <=> (S)-Hydroxyhexanoyl-CoA. (S)-Hydroxyhexanoyl-CoA <=> trans-Hex-2-enoyl-CoA + H2O (R04749, EC 4.2.1.17). Catalysed by enoyl-CoA hydratase: paaF.
(23) (S)-Hydroxyhexanoyl-CoA <=> 3-Oxohexanoyl-CoA. (S)-Hydroxyhexanoyl-CoA + NAD+ <=> 3-Oxohexanoyl-CoA + NADH + H+ (R04748, EC 1.1.1.35). Catalysed by 3-hydroxyacyl-CoA dehydrogenase: ehhadh.
(24) 3-Oxohexanoyl-CoA <=> Butanoyl-CoA + Acetyl-CoA. Acetyl-CoA + Butanoyl-CoA <=> CoA + 3-Oxohexanoyl-CoA (R01177, EC 2.3.1.16, 2.3.1.9). Catalysed by acetyl-CoA C-acetyltransferase: SPPYR_0971, SPPYR_0972, phaA (SPPYR_3582), fadA (SPPYR_1915), fadA, SPPYR_2861, SPPYR_3177, SPPYR_1224, SPPYR_1454, thlA (SPPYR_1388), SPPYR_1403.
(25) Butanoyl-CoA => Crotonoyl-CoA. Butanoyl-CoA + FAD <=> FADH2 + Crotonoyl-CoA (R01175, EC 1.3.8.7). Catalysed by acyl-CoA dehydrogenase: ACADL, SPPYR_3928, SPPYR_3490, SPPYR_1913, SPPYR_1919, SPPYR_1325, SPPYR_1401, SPPYR_1918, SPPYR_0405, SPPYR_3487, SPPYR_0222.
(26) Crotonoyl-CoA <=> (S)-3-Hydroxybutanoyl-CoA. (S)-3-Hydroxybutanoyl-CoA <=> Crotonoyl-CoA + H2O (R03026, EC 4.2.1.17). Catalysed by enoyl-CoA hydratase: paaF.
(27) (S)-3-Hydroxybutanoyl-CoA <=> Acetoacetyl-CoA. (S)-3-Hydroxybutanoyl-CoA + NAD+ <=> Acetoacetyl-CoA + NADH + H+ (R01975, EC 1.1.1.35). Catalysed by 3-hydroxyacyl-CoA dehydrogenase: ehhadh.
(28) Acetoacetyl-CoA <=> Acetyl-CoA. 2 Acetyl-CoA <=> CoA + Acetoacetyl-CoA (R00238, EC 2.3.1.16, 2.3.1.9). Catalysed by acetyl-CoA C-acetyltransferase: SPPYR_0971, SPPYR_0972, phaA, fadA, SPPYR_2861, SPPYR_3177, SPPYR_1224, SPPYR_1454, thlA, SPPYR_1403.

Further reactions
  Hexadecanoic acid <=> Palmitoyl-CoA. ATP + Hexadecanoic acid + CoA <=> AMP + Palmitoyl-CoA + Diphosphate (R01280, EC 6.2.1.3). Catalysed by long-chain-fatty-acid---CoA ligase: SPPYR_0208, SPPYR_2558.
  Glutaryl-CoA => Crotonoyl-CoA. Glutaryl-CoA + FAD <=> FADH2 + Crotonoyl-CoA + CO2 (R02487, EC 1.3.8.6). Catalysed by glutaryl-CoA dehydrogenase: gcdH (SPPYR_3599).
  Primary alcohol <=> Aldehyde. Primary alcohol + NAD+ <=> Aldehyde + NADH + H+ (R00623, EC 1.1.1.1). Catalysed by S-(hydroxymethyl)glutathione dehydrogenase / alcohol dehydrogenase: frmA (SPPYR_0679), ADH1C (SPPYR_3491), frmA (SPPYR_3043).
  Aldehyde <=> Fatty acid. Aldehyde + NAD+ + H2O <=> Fatty acid + NADH + H+ (R00631, EC 1.2.1.3). Catalysed by aldehyde dehydrogenase (NAD+): SPPYR_0179, alh (SPPYR_1284).
  Oxidized rubredoxin => Reduced rubredoxin. 2 Reduced rubredoxin + NAD+ + H+ <=> 2 Oxidized rubredoxin + NADH (R02000, EC 1.18.1.3). Catalysed by 3-phenylpropionate/trans-cinnamate dioxygenase ferredoxin reductase component: fdr (SPPYR_0680), fdr (SPPYR_1398), fdr (SPPYR_0815).

Modules complete in this genome
  beta-Oxidation, acyl-CoA synthesis (M00086)
  beta-Oxidation (M00087)
